Path2Models BMID000000141148: Carbon fixation in photosynthetic organisms
Organism: Thermococcus sibiricus (strain MM 739 / DSM 12597)
19 reactions and 34 genes.
The model assigns no subsystems; reactions are grouped by the KEGG pathway of their KEGG reaction, so a group may be only a fragment of its pathway. Arrows are two-way because the pipeline did not curate directions.

- D-fructofuranose 1,6-bisphosphate(4-) ⇌ D-glyceraldehyde 3-phosphate + glycerone phosphate in the intracellular. D-fructose-1,6-bisphosphate D-glyceraldehyde-3-phosphate-lyase (glycerone-phosphate-forming) (EC 4.1.2.13), encoded by fba [TSIB_0230] or fbp [TSIB_1687] or MetaCyc_GHMS_225_MONOMER or MetaCyc_GHMS_236_MONOMER.
- glycerone phosphate ⇌ D-glyceraldehyde 3-phosphate in the intracellular. D-glyceraldehyde-3-phosphate aldose-ketose-isomerase (EC 5.3.1.1), encoded by tpiA [TSIB_1685] or MetaCyc_GHMS_1728_MONOMER.
- H(+) + NADH(2-) + 3-phosphonato-D-glyceroyl phosphate(4-) ⇌ D-glyceraldehyde 3-phosphate + NAD(+) + phosphate in the intracellular. D-glyceraldehyde-3-phosphate:NAD+ oxidoreductase (phosphorylating) (EC 1.2.1.12, 1.2.1.13, 1.2.1.59), encoded by TSIB_RS04630 [TSIB_0949].
- H(+) + 3-phosphonato-D-glyceroyl phosphate(4-) + NADPH ⇌ NADP(+) + D-glyceraldehyde 3-phosphate + phosphate in the intracellular. D-glyceraldehyde-3-phosphate:NADP+ oxidoreductase (phosphorylating) (EC 1.2.1.13, 1.2.1.59), encoded by TSIB_RS04630 [TSIB_0949] or MetaCyc_GHMS_976_MONOMER.
- sedoheptulose 7-phosphate(2-) + D-glyceraldehyde 3-phosphate ⇌ D-xylulose 5-phosphate(2-) + D-ribose 5-phosphate in the intracellular. Sedoheptulose-7-phosphate:D-glyceraldehyde-3-phosphate glycolaldehyde transferase (EC 2.2.1.1), encoded by TSIB_RS07810 [TSIB_1604] or MetaCyc_GHMS_1647_MONOMER.
- D-ribulose 5-phosphate(2-) ⇌ D-ribose 5-phosphate in the intracellular. D-ribose-5-phosphate aldose-ketose-isomerase (EC 5.3.1.20, 5.3.1.6), encoded by rpiA [TSIB_0900] or MetaCyc_GHMS_926_MONOMER.
- D-xylulose 5-phosphate(2-) + D-erythrose 4-phosphate(2-) ⇌ D-glyceraldehyde 3-phosphate + beta-D-fructofuranose 6-phosphate(2-) in the intracellular. D-Fructose 6-phosphate:D-glyceraldehyde-3-phosphate glycolaldehyde transferase (EC 2.2.1.1), encoded by TSIB_RS07810 [TSIB_1604] or MetaCyc_GHMS_1647_MONOMER.
- H2O + D-fructofuranose 1,6-bisphosphate(4-) ⇌ beta-D-fructofuranose 6-phosphate(2-) + phosphate in the intracellular. D-Fructose-1,6-bisphosphate 1-phosphohydrolase (EC 3.1.3.11), encoded by fbp [TSIB_1687] or TSIB_RS01230 [TSIB_0252] or pfkC [TSIB_1220] or MetaCyc_GHMS_746_MONOMER or MetaCyc_GHMS_1730_MONOMER.
- H(+) + oxaloacetate + NADPH ⇌ NADP(+) + (S)-malate in the intracellular. (S)-malate:NADP+ oxidoreductase (EC 1.1.1.299, 1.1.1.82), encoded by TSIB_RS07955 [TSIB_1633].
- H(+) + NADH(2-) + oxaloacetate ⇌ NAD(+) + (S)-malate in the intracellular. (S)-malate:NAD+ oxidoreductase (EC 1.1.1.299, 1.1.1.37, 1.1.1.38), encoded by TSIB_RS07955 [TSIB_1633] or MetaCyc_GHMS_1676_MONOMER.
- NAD(+) + (S)-malate ⇌ NADH(2-) + CO(2) + pyruvate in the intracellular. (S)-malate:NAD+ oxidoreductase (decarboxylating) (EC 1.1.1.38, 1.1.1.39, 1.1.1.40, 4.1.1.3), encoded by TSIB_RS00620 [TSIB_0123] or MetaCyc_GHMS_128_MONOMER.
- H(+) + oxaloacetate + phosphate ⇌ CO(2) + H2O + phosphoenolpyruvate in the intracellular. phosphate:oxaloacetate carboxy-lyase (adding phosphate;phosphoenolpyruvate-forming) (EC 4.1.1.31), encoded by ppcA [TSIB_0872] or TSIB_RS00745 [TSIB_0151].
- 2 H(+) + 2 3-phospho-D-glycerate ⇌ D-ribulose 1,5-bisphosphate(4-) + CO(2) + H2O in the intracellular. 3-phospho-D-glycerate carboxy-lyase (dimerizing; D-ribulose-1,5-bisphosphate-forming) (EC 4.1.1.39), encoded by rbcL [TSIB_1596] or MetaCyc_GHMS_1639_MONOMER.
- CO(2) + ADP + phosphoenolpyruvate ⇌ ATP + oxaloacetate in the intracellular. ATP:oxaloacetate carboxy-lyase (transphosphorylating;phosphoenolpyruvate-forming) (EC 4.1.1.49), encoded by TSIB_RS00745 [TSIB_0151] or ppcA [TSIB_0872] or MetaCyc_GHMS_156_MONOMER.
- oxaloacetate + L-glutamate ⇌ 2-oxoglutarate + L-aspartate(1-) in the intracellular. L-Aspartate:2-oxoglutarate aminotransferase (EC 2.6.1.1), encoded by TSIB_RS04800 [TSIB_0985] or TSIB_RS06445 [TSIB_1328] or MetaCyc_GHMS_570_MONOMER or MetaCyc_GHMS_797_MONOMER or MetaCyc_GHMS_1013_MONOMER or MetaCyc_GHMS_1362_MONOMER or MetaCyc_GHMS_1470_MONOMER.
- pyruvate + L-glutamate ⇌ 2-oxoglutarate + L-alanine zwitterion in the intracellular. L-Alanine:2-oxoglutarate aminotransferase (EC 2.6.1.2), encoded by TSIB_RS04800 [TSIB_0985] or TSIB_RS06445 [TSIB_1328].
- CO(2) + pyruvate + NADPH ⇌ NADP(+) + (S)-malate in the intracellular. (S)-Malate:NADP+ oxidoreductase(oxaloacetate-decarboxylating) (EC 1.1.1.38, 1.1.1.39, 1.1.1.40, 4.1.1.3), encoded by MetaCyc_GHMS_128_MONOMER.
- D-erythrose 4-phosphate(2-) + glycerone phosphate ⇌ sedoheptulose 1,7-bisphosphate(4-) in the intracellular. Sedoheptulose 1,7-bisphosphate D-glyceraldehyde-3-phosphate-lyase (EC 4.1.2.-, 4.1.2.13), encoded by fba [TSIB_0230] or fbp [TSIB_1687].
- 3-phosphonato-D-glyceroyl phosphate(4-) + ADP ⇌ 3-phospho-D-glycerate + ATP in the intracellular. ATP:3-phospho-D-glycerate 1-phosphotransferase (EC 2.7.2.3), encoded by TSIB_RS01045 [TSIB_0215] or MetaCyc_GHMS_220_MONOMER.

Genes: fba, fbp, MetaCyc_GHMS_225_MONOMER, MetaCyc_GHMS_236_MONOMER, tpiA, MetaCyc_GHMS_1728_MONOMER, TSIB_RS01230, pfkC, MetaCyc_GHMS_746_MONOMER, MetaCyc_GHMS_1730_MONOMER, TSIB_RS01045, MetaCyc_GHMS_220_MONOMER, TSIB_RS04630, MetaCyc_GHMS_976_MONOMER, TSIB_RS07955, MetaCyc_GHMS_1676_MONOMER, TSIB_RS07810, MetaCyc_GHMS_1647_MONOMER, rpiA, MetaCyc_GHMS_926_MONOMER, TSIB_RS04800, TSIB_RS06445, MetaCyc_GHMS_570_MONOMER, MetaCyc_GHMS_797_MONOMER, MetaCyc_GHMS_1013_MONOMER, MetaCyc_GHMS_1362_MONOMER, MetaCyc_GHMS_1470_MONOMER, ppcA, TSIB_RS00745, TSIB_RS00620, MetaCyc_GHMS_128_MONOMER, rbcL, MetaCyc_GHMS_1639_MONOMER, MetaCyc_GHMS_156_MONOMER